Organism: Acer truncatum
Source: MapMan bin assignment (PLAZA 5.0)

Genes assigned to this bin (1):
- Atru.chr3.745

MapMan bin: Vesicle trafficking > exocytic trafficking > exocytosis regulation > regulatory protein (NERD1)
Identifier: 22.5.2.3
Parent bin: Vesicle trafficking > exocytic trafficking > exocytosis regulation
